A KEGG organism pathway
Organism: Dietzia timorensis (Prokaryotes > Bacteria > Actinomycetota > Dietzia)
Genes are placed on KEGG's reference pathway by orthology. The organism may not use every step.

Reactions
- L-Glutamate => L-Glutamyl 5-phosphate. ATP + L-Glutamate <=> ADP + L-Glutamyl 5-phosphate (R00239, EC 2.7.2.11). Catalysed by glutamate 5-kinase: BJL86_1221.
- L-Glutamyl 5-phosphate => L-Glutamate 5-semialdehyde. L-Glutamate 5-semialdehyde + Orthophosphate + NADP+ <=> L-Glutamyl 5-phosphate + NADPH + H+ (R03313, EC 1.2.1.41). Catalysed by glutamate-5-semialdehyde dehydrogenase: BJL86_1227.

The pathway described above: Carbapenem biosynthesis - Dietzia timorensis
KEGG pathway dtm00332
Class: Metabolism > Biosynthesis of other secondary metabolites

Carbapenems are broad-spectrum beta-lactam antibiotics, which are often considered as the antibiotics of last resort. A naturally occurring carbapenem, thienamycin, was first discovered in Streptomyces cattleya. This diagram shows how a simple carbapenem, carbapenem-3-carboxylate, is synthesized from malonyl-CoA and pyrroline-5-carboxylate. For structurally complex carbapenems, such as thienamycin, olivanic acid, epi-thienamycin and carbapenems of the OA-6129 group, uncertainty remains about the mechanism and timing for the inversion of the C-5 carbapenam bridgehead, the desaturation of the C-2/C-3 bond and the attachment of the C-2 and C-6 side chains.
